# Lipid metabolism > glycerolipid biosynthesis > phosphatidylethanolamine

Organism: Phyllostachys edulis
Source: MapMan bin assignment (PLAZA 5.0)

Lipid metabolism > glycerolipid biosynthesis > phosphatidylethanolamine > CDP-ethanolamine pathway (17):
PH02Gene02621, PH02Gene03059, PH02Gene03435, PH02Gene05631, PH02Gene16625, PH02Gene17545, PH02Gene19534, PH02Gene22106, PH02Gene28582, PH02Gene30358, PH02Gene30680, PH02Gene32390, PH02Gene44071, PH02Gene46515, PH02Gene49140, PH02Gene51176, PH02Gene51178

Lipid metabolism > glycerolipid biosynthesis > phosphatidylethanolamine > extramitochondrial phosphatidylserine decarboxylation pathway (1):
- PH02Gene06828

Lipid metabolism > glycerolipid biosynthesis > phosphatidylethanolamine > mitochondrial phosphatidylserine decarboxylation pathway (10):
PH02Gene04598, PH02Gene08843, PH02Gene16810, PH02Gene24020, PH02Gene27720, PH02Gene29576, PH02Gene31006, PH02Gene36600, PH02Gene41280, PH02Gene48520

Lipid metabolism > glycerolipid biosynthesis > phosphatidylethanolamine > lyso-phosphatidylethanolamine acyltransferase (LPEAT) (4):
PH02Gene02838, PH02Gene31859, PH02Gene36264, PH02Gene47952

Identifier: 5.2.4
Parent bin: Lipid metabolism > glycerolipid biosynthesis
Child terms with annotated genes: Lipid metabolism > glycerolipid biosynthesis > phosphatidylethanolamine > CDP-ethanolamine pathway (17); Lipid metabolism > glycerolipid biosynthesis > phosphatidylethanolamine > extramitochondrial phosphatidylserine decarboxylation pathway (1); Lipid metabolism > glycerolipid biosynthesis > phosphatidylethanolamine > mitochondrial phosphatidylserine decarboxylation pathway (10); Lipid metabolism > glycerolipid biosynthesis > phosphatidylethanolamine > lyso-phosphatidylethanolamine acyltransferase (LPEAT) (4)
